Organism: Teichococcus rhizosphaerae. Proteins placed by automatic annotation (unreviewed entries).

Sub-pathway: isocitrate from oxaloacetate
Step 1 of 2: citrate synthase (unknown stereospecificity) (EC 2.3.3.16); citrate (Si)-synthase (EC 2.3.3.1). Genes: gltA (CR162_02940, A0A2C7AF64), CR162_02740 (A0A2C7AGH5)
  oxaloacetate + acetyl-CoA + H2O = citrate + CoA + H(+) [RHEA:16845]
Step 2 of 2: aconitate hydratase (EC 4.2.1.3); 2-methylisocitrate dehydratase (EC 4.2.1.99). Genes: acnA (CR162_14590, A0A2C7AAQ6), acnA (CR162_04585, A0A2C7AEN5)
  citrate = D-threo-isocitrate [RHEA:10336]
  (2S,3R)-3-hydroxybutane-1,2,3-tricarboxylate = 2-methyl-cis-aconitate + H2O [RHEA:17941]

Sub-pathway: succinate from succinyl-CoA (ligase route)
Step 1 of 1: succinate--CoA ligase (ADP-forming) (EC 6.2.1.5); succinate--CoA ligase (GDP-forming) (EC 6.2.1.4). Genes: sucD (CR162_05075, A0A2C7AE96)
  succinate + ATP + CoA = succinyl-CoA + ADP + phosphate [RHEA:17661]
  GTP + succinate + CoA = succinyl-CoA + GDP + phosphate [RHEA:22120]
Step 1 of 1: succinate--CoA ligase (ADP-forming) (EC 6.2.1.5); succinate--CoA ligase (GDP-forming) (EC 6.2.1.4); malate--CoA ligase (EC 6.2.1.9). Genes: sucC (CR162_05080, A0A2C7AFW5)
  succinate + ATP + CoA = succinyl-CoA + ADP + phosphate [RHEA:17661]
  GTP + succinate + CoA = succinyl-CoA + GDP + phosphate [RHEA:22120]
  (S)-malate + ATP + CoA = (S)-malyl-CoA + ADP + phosphate [RHEA:26193]

Sub-pathway: fumarate from succinate (eukaryal route)
Step 1 of 1: succinate dehydrogenase (EC 1.3.5.1). Genes: CR162_05110 (A0A2C7AC50), CR162_05105 (A0A2C7AD57)
  a quinone + succinate = fumarate + a quinol [RHEA:40523]

Sub-pathway: (S)-malate from fumarate
Step 1 of 1: fumarate hydratase (EC 4.2.1.2). Genes: fumC (CR162_03445, A0A2C7AEA1)
  (S)-malate = fumarate + H2O [RHEA:12460]

Not placed at a step:
Other members. Genes: sdhD (CR162_05115, A0A2C6ZBW9)

Pathway: tricarboxylic acid cycle (carbohydrate metabolism) in Teichococcus rhizosphaerae.
